A KEGG organism pathway
Organism: Streptomyces dangxiongensis (Prokaryotes > Bacteria > Actinomycetota > Streptomyces)
Genes are placed on KEGG's reference pathway by orthology. The organism may not use every step.

Reactions:
5-Fluoromuconolactone => 2-Maleylacetate. 5-Fluoromuconolactone + H2O <=> 2-Maleylacetate + Hydrofluoric acid (R08120, EC 3.1.1.45). Catalysed by carboxymethylenebutenolidase: D9753_33495.
4-Fluoromuconolactone => 2-Maleylacetate. 4-Fluoromuconolactone + H2O <=> 2-Maleylacetate + Hydrofluoric acid (R08121, EC 3.1.1.45). Catalysed by carboxymethylenebutenolidase: D9753_33495.

Compounds on the reference map, across all species:
Catechol; 2-Maleylacetate; 2-Chlorobenzoate; 2-Fluorobenzoate; 3-Fluorobenzoate; 4-Chlorobenzoate; 4-Fluorobenzoate; 4-Fluorobenzoyl-CoA; 4-Hydroxybenzoyl-CoA; 3,5-Dibromo-4-hydroxybenzoate; Bromoxynil; 4-Chlorobenzoyl-CoA; 2,4-Dichlorobenzoate; 2,4-Dichlorobenzoyl-CoA; Fluorobenzene; 3,5-Dibromo-4-hydroxybenzamide; 2,6-Dibromophenol; 2,6-Dibromohydroquinone; 2-Bromomaleylacetate; 3-Fluorocatechol; 4-Fluorocatechol; 3-Fluoro-cis,cis-muconate; 2-Fluoro-cis,cis-muconate; 4-Fluoromuconolactone; 5-Fluoromuconolactone; 3-Fluorocyclohexadiene-cis,cis-1,2-diol-1-carboxylate; 5-Fluorocyclohexadiene-cis,cis-1,2-diol-1-carboxylate; 4-Fluorocyclohexadiene-cis,cis-1,2-diol-1-carboxylate; 6-Fluorocyclohexadiene-cis,cis-1,2-diol-1-carboxylate; 2-Fluorocyclohexadiene-cis,cis-1,2-diol-1-carboxylate; 4-Fluorocyclohexadiene-cis,cis-1,2-diol; 1-Fluorocyclohexadiene-cis,cis-1,2-diol

Name of this pathway: Fluorobenzoate degradation - Streptomyces dangxiongensis
KEGG pathway sdd00364
Class: Metabolism > Xenobiotics biodegradation and metabolism

Related pathways:
Benzoate degradation
